Pentose and glucuronate interconversions - Ralstonia nicotianae
KEGG pathway rnc00040
Organism: Ralstonia nicotianae (Prokaryotes > Bacteria > Betaproteobacteria > Ralstonia)
The steps and any description are KEGG's general ones. This genome's genes are matched to them by orthology.
Class: Metabolism > Carbohydrate metabolism

## Pectin degradation (module M00081, partly present)
1) Pectin => Pectate. Pectin + n H2O <=> n Methanol + Pectate (R02362, EC 3.1.1.11). Catalysed by pectinesterase: GO999_22790.
2) Pectate => Digalacturonate. Pectate + H2O <=> Digalacturonate + Pectate (R02360, EC 3.2.1.15). Catalysed by polygalacturonase: GO999_18430.
3) Digalacturonate => D-Galacturonate. Reaction R07413. No gene is listed for this step.

## Further reactions
  UDP-glucose <=> UDP-glucuronate. UDP-glucose + H2O + 2 NAD+ <=> UDP-glucuronate + 2 NADH + 2 H+ (R00286, EC 1.1.1.22). Catalysed by UDPglucose 6-dehydrogenase: GO999_11845.
  D-Xylulose <=> D-Xylulose 5-phosphate. ATP + D-Xylulose <=> ADP + D-Xylulose 5-phosphate (R01639, EC 2.7.1.17). Catalysed by xylulokinase: xylB (GO999_06230).
  D-Glucose 1-phosphate => UDP-glucose. UTP + D-Glucose 1-phosphate <=> Diphosphate + UDP-glucose (R00289, EC 2.7.7.9). Catalysed by UTP--glucose-1-phosphate uridylyltransferase: galU (GO999_05680), galU (GO999_22280).
  2,5-Dioxopentanoate => 2-Oxoglutarate. 2,5-Dioxopentanoate + NADP+ + H2O <=> 2-Oxoglutarate + NADPH + H+ (R00264, EC 1.2.1.26). Catalysed by 2,5-dioxopentanoate dehydrogenase: GO999_18165.
  Pectate => D-Galacturonate. Pectate + H2O <=> D-Galacturonate + Pectate (R01982, EC 3.2.1.15). Catalysed by polygalacturonase: GO999_18430.
  D-Ribulose 5-phosphate <=> D-Xylulose 5-phosphate (R01529, EC 5.1.3.1). Catalysed by ribulose-phosphate 3-epimerase: GO999_02535.
  D-Arabitol <=> D-Xylulose. D-Arabitol + NAD+ <=> D-Xylulose + NADH + H+ (R05604, EC 1.1.1.11). Catalysed by D-arabinitol 4-dehydrogenase: GO999_06225.

## Compounds on the reference map, across all species
Pyruvate; 2-Oxoglutarate; UDP-glucose; D-Glucose 1-phosphate; Glycerone phosphate; Glycerol; UDP-glucuronate; D-Xylose; D-Glucuronate; D-Ribulose 5-phosphate; 2-Dehydro-3-deoxy-D-gluconate; D-Arabinose; D-Xylulose 5-phosphate; L-Arabinose; Glycolaldehyde; D-Ribulose; D-Xylulose; L-Xylulose; D-Galacturonate; Xylitol; 2,5-Dioxopentanoate; Pectate; Ribitol; D-Lyxose; D-Xylonate; L-Ribulose; D-Mannonate; L-Arabitol; D-Tagaturonate; 3-Dehydro-L-gulonate; Pectin; CDP-ribitol; L-Gulonate; D-Altronate; D-Fructuronate; D-Ribitol 5-phosphate; L-Ribulose 5-phosphate; L-Lyxose; D-Arabitol; D-Xylonolactone; Digalacturonate; L-Glyceraldehyde; D-Xylono-1,4-lactone; beta-D-Glucuronoside; L-Xylulose 5-phosphate; 2-Dehydro-3-deoxy-D-xylonate; 5-Dehydro-4-deoxy-D-glucuronate; (4S)-4,6-Dihydroxy-2,5-dioxohexanoate; (4R,5S)-4,5,6-Trihydroxy-2,3-dioxohexanoate; D-Glucuronate 1-phosphate; L-Xylonate; L-Lyxonate; 4-(4-Deoxy-alpha-D-gluc-4-enuronosyl)-D-galacturonate; L-Xylulose 1-phosphate; 3-Dehydro-L-gulonate 6-phosphate; L-Galactonate; 2-Dehydro-3-deoxy-L-galactonate; D-Ribulose 1-phosphate; 4-Deoxy-L-threo-hex-4-enopyranuronate

## Related pathways
  Glycolysis / Gluconeogenesis; Citrate cycle (TCA cycle); Pentose phosphate pathway; Galactose metabolism; Ascorbate and aldarate metabolism; Amino sugar and nucleotide sugar metabolism; Glycerolipid metabolism; Inositol phosphate metabolism; Riboflavin metabolism
